Glycolysis in Mangrovibacterium diazotrophicum

Class: Carbohydrate degradation. Proteins placed by automatic annotation (unreviewed entries).

Sub-pathway: D-glyceraldehyde 3-phosphate and glycerone phosphate from D-glucose
Step 2 of 4: glucose-6-phosphate isomerase (EC 5.3.1.9). Genes: pgi (BC643_0656, A0A419W4D7)
  alpha-D-glucose 6-phosphate = beta-D-fructose 6-phosphate [RHEA:11816]
Step 3 of 4: diphosphate--fructose-6-phosphate 1-phosphotransferase (EC 2.7.1.90). Genes: pfp (BC643_3564, A0A419VYU8)
  beta-D-fructose 6-phosphate + diphosphate = beta-D-fructose 1,6-bisphosphate + phosphate + H(+) [RHEA:13613]
Step 3 of 4: 6-phosphofructokinase (EC 2.7.1.11). Genes: pfkA (BC643_4370, A0A419VV74), pfkA (BC643_1839, A0A419W7N5)
  beta-D-fructose 6-phosphate + ATP = beta-D-fructose 1,6-bisphosphate + ADP + H(+) [RHEA:16109]
Step 4 of 4: fructose-bisphosphate aldolase (EC 4.1.2.13). Genes: BC643_3948 (A0A419VXY2)
  beta-D-fructose 1,6-bisphosphate = D-glyceraldehyde 3-phosphate + dihydroxyacetone phosphate [RHEA:14729]

Sub-pathway: D-glyceraldehyde 3-phosphate from glycerone phosphate
Step 1 of 1: triose-phosphate isomerase (EC 5.3.1.1). Genes: tpiA (BC643_3372, A0A419VYD7)
  D-glyceraldehyde 3-phosphate = dihydroxyacetone phosphate [RHEA:18585]

Sub-pathway: pyruvate from D-glyceraldehyde 3-phosphate
Step 2 of 5: phosphoglycerate kinase (EC 2.7.2.3). Genes: pgk (BC643_2865, A0A419WAQ8)
  (2R)-3-phosphoglycerate + ATP = (2R)-3-phospho-glyceroyl phosphate + ADP [RHEA:14801]
Step 3 of 5: phosphoglycerate mutase (2,3-diphosphoglycerate-dependent) (EC 5.4.2.11); phosphoglycerate mutase (2,3-diphosphoglycerate-independent) (EC 5.4.2.12). Genes: gpmI (BC643_1937, A0A419W7W9)
  (2R)-2-phosphoglycerate = (2R)-3-phosphoglycerate [RHEA:15901]
Step 4 of 5: phosphopyruvate hydratase (EC 4.2.1.11). Genes: eno (BC643_3881, A0A419VXC2)
  (2R)-2-phosphoglycerate = phosphoenolpyruvate + H2O [RHEA:10164]
Step 5 of 5: pyruvate kinase (EC 2.7.1.40). Genes: BC643_4444 (A0A419VVE6), BC643_3555 (A0A419VYW2)
  pyruvate + ATP = phosphoenolpyruvate + ADP + H(+) [RHEA:18157]
